A KEGG organism pathway
Organism: Podospora pseudocomata (Eukaryotes > Fungi > Ascomycetes > Sordariomycetes)
Projected from a reference pathway through KEGG orthologs, so not all of it need apply to this organism.

## Reactions
  Dolichyl phosphate D-mannose + [Protein]-L-serine => (Man)1 (Ser/Thr)1. Dolichyl phosphate D-mannose + [Protein]-L-serine <=> Dolichyl phosphate + G13027 (R07620, EC 2.4.1.109). Catalysed by dolichyl-phosphate-mannose-protein mannosyltransferase: PMT4 (87905573), PMT1 (87906440), PMT2 (87908887).

The pathway described above: Mannose type O-glycan biosynthesis - Podospora pseudocomata
KEGG pathway ppsd00515
Class: Metabolism > Glycan biosynthesis and metabolism

Biosynthesis of mammalian O-mannosyl glycans is initiated by the transfer of mannose from mannose-P-Dol to serine or threonine residue, followed by extensions with N-acetylglucosamine (GlcNAc) and galactose (Gal) to generate core M1, M2 and M3 glycans. Core M1 and M2 glycans can then be further attached by fucose residues, sialic acid terminals and sulfatded glucuroinc acid terminals. Core M3 glycan is involved in the synthesis of alpha-dystroglycan, a heavily glycosylated protein found in muscle and brain tissues. Core M3 glycan contains a tandem repeat of ribitol 5-phosphate (Rbo5P) and -alpha3-GlcA-beta3-Xyl- repeating structures. Defects of genes encoding core glycans and modified core M3 glycans are associated with various congenital diseases, such as muscular dystrophies caused by reduced O-mannosylation of alpha-dystroglycan in skeletal muscles.
